MapMan bin: Chromatin organisation > nucleosome remodeling > SWI/SNF chromatin remodeling complexes > BAF-type modules
Species: Daucus carota
Database: MapMan bin assignment (PLAZA 5.0)
Identifier: 12.4.1.2
Parent bin: Chromatin organisation > nucleosome remodeling > SWI/SNF chromatin remodeling complexes
Child terms with annotated genes: Chromatin organisation > nucleosome remodeling > SWI/SNF chromatin remodeling complexes > BAF-type modules > component AN3/GIF (2); Chromatin organisation > nucleosome remodeling > SWI/SNF chromatin remodeling complexes > BAF-type modules > component BRD (3); Chromatin organisation > nucleosome remodeling > SWI/SNF chromatin remodeling complexes > BAF-type modules > component BCL7B (3); Chromatin organisation > nucleosome remodeling > SWI/SNF chromatin remodeling complexes > BAF-type modules > component GLTSCR (2)

Chromatin organisation > nucleosome remodeling > SWI/SNF chromatin remodeling complexes > BAF-type modules > component AN3/GIF (2):
DCAR_012526, DCAR_028383

Chromatin organisation > nucleosome remodeling > SWI/SNF chromatin remodeling complexes > BAF-type modules > component BRD (3):
- DCAR_013928
- DCAR_016713
- DCAR_016779

Chromatin organisation > nucleosome remodeling > SWI/SNF chromatin remodeling complexes > BAF-type modules > component BCL7B (3):
DCAR_002218, DCAR_013196, DCAR_027850

Chromatin organisation > nucleosome remodeling > SWI/SNF chromatin remodeling complexes > BAF-type modules > component GLTSCR (2):
DCAR_014580, DCAR_010525
